Organism: Schaalia dentiphila ATCC 17982. Proteins placed by automatic annotation (unreviewed entries).

Other members. Genes: ACTODO_02056 (A7BEF4)

Pathway: alginate biosynthesis (glycan biosynthesis) in Schaalia dentiphila ATCC 17982.
